AGORA2 Lactobacillus animalis ERR2221280: Cholesterol metabolism
Organism: Lactobacillus animalis ERR2221280
4 reactions and 3 genes.
Reactions are grouped by the subsystem they have in other AGORA2 strains.

- Dimethylallyl diphosphate + Isopentenyl diphosphate => Geranyl diphosphate + Diphosphate in the cytoplasm. Dimethylallyltranstransferase (EC 2.5.1.1), encoded by ERR2221280.contigs.RAST.CDS.992 and unknown genes.
- Geranyl diphosphate + Isopentenyl diphosphate => Farnesyl diphosphate + Diphosphate in the cytoplasm. Geranyltranstransferase (EC 2.5.1.10), encoded by unknown genes and ERR2221280.contigs.RAST.CDS.992.
- Farnesyl diphosphate + Isopentenyl diphosphate => 2-trans,6-trans,10-trans-geranylgeranyl diphosphate(3-) + Diphosphate in the cytoplasm. Farnesyltranstransferase (EC 2.5.1.29), encoded by ERR2221280.contigs.RAST.CDS.1243.
- Farnesyl diphosphate + Isopentenyl diphosphate => Diphosphate + trans,trans,cis-Geranylgeranyl diphosphate in the cytoplasm. Farnesyltranstransferase (Trans, Trans, Cis-Geranylgeranyl Diphosphate-Generating) (EC 2.5.1.-), encoded by ERR2221280.contigs.RAST.CDS.1184.